One subsystem of AGORA2 Lachnospiraceae nov ERR1204061, a genome-scale metabolic model of Lachnospiraceae nov ERR1204061, version 2.01: 122 reactions and 114 genes.
Reactions are grouped by the subsystem they have in other AGORA2 strains.

1. Acetaldehyde Reversible Transport
   Acetaldehyde [extracellular] ⇌ Acetaldehyde [cytoplasm]

2. N-Acetyl-D-glucosamine transport via PEP:Pyr PTS, EC 2.7.1.69
   N-acetyl-D-glucosamine [extracellular] + Phosphoenolpyruvate [cytoplasm] → N-acetyl-D-glucosamine 6-phosphate(2-) [cytoplasm] + Pyruvate [cytoplasm]
   Genes: ERR1204061.contigs.RAST.CDS.695 and ERR1204061.contigs.RAST.CDS.3082 and ERR1204061.contigs.RAST.CDS.696 and ERR1204061.contigs.RAST.CDS.3082

3. Adenosylcobalamin transport via ABC system
   Adenosylcobalamin [extracellular] + ATP [cytoplasm] + H2O [cytoplasm] → Adenosylcobalamin [cytoplasm] + ADP [cytoplasm] + H+ [cytoplasm] + phosphate [cytoplasm]
   Genes: ERR1204061.contigs.RAST.CDS.2481 and ERR1204061.contigs.RAST.CDS.2479 and (ERR1204061.contigs.RAST.CDS.1563 or ERR1204061.contigs.RAST.CDS.2480)

4. L-alanyl-L-aspartate transport via ABC system
   L-alanyl-L-aspartate [extracellular] + ATP [cytoplasm] + H2O [cytoplasm] → ADP [cytoplasm] + L-alanyl-L-aspartate [cytoplasm] + H+ [cytoplasm] + phosphate [cytoplasm]
   Genes: ERR1204061.contigs.RAST.CDS.3147 or ERR1204061.contigs.RAST.CDS.3155 or ERR1204061.contigs.RAST.CDS.3142 or ERR1204061.contigs.RAST.CDS.3150 or ERR1204061.contigs.RAST.CDS.3134 or ERR1204061.contigs.RAST.CDS.3135 or ERR1204061.contigs.RAST.CDS.3152 or ERR1204061.contigs.RAST.CDS.3159 or ERR1204061.contigs.RAST.CDS.3144

5. L-alanyl-L-glutamine transport via ABC system
   L-alanyl-L-glutamine [extracellular] + ATP [cytoplasm] + H2O [cytoplasm] → ADP [cytoplasm] + L-alanyl-L-glutamine [cytoplasm] + H+ [cytoplasm] + phosphate [cytoplasm]
   Genes: ERR1204061.contigs.RAST.CDS.3142 or ERR1204061.contigs.RAST.CDS.3155 or ERR1204061.contigs.RAST.CDS.3147 or ERR1204061.contigs.RAST.CDS.3150 or ERR1204061.contigs.RAST.CDS.3134 or ERR1204061.contigs.RAST.CDS.3144 or ERR1204061.contigs.RAST.CDS.3152 or ERR1204061.contigs.RAST.CDS.3159 or ERR1204061.contigs.RAST.CDS.3135

6. L-alanyl-L-glutamate transport via ABC system
   L-alanyl-L-glutamate [extracellular] + ATP [cytoplasm] + H2O [cytoplasm] → ADP [cytoplasm] + L-alanyl-L-glutamate [cytoplasm] + H+ [cytoplasm] + phosphate [cytoplasm]
   Genes: ERR1204061.contigs.RAST.CDS.3142 or ERR1204061.contigs.RAST.CDS.3155 or ERR1204061.contigs.RAST.CDS.3147 or ERR1204061.contigs.RAST.CDS.3150 or ERR1204061.contigs.RAST.CDS.3134 or ERR1204061.contigs.RAST.CDS.3159 or ERR1204061.contigs.RAST.CDS.3152 or ERR1204061.contigs.RAST.CDS.3144 or ERR1204061.contigs.RAST.CDS.3135

7. L-alanylglycine transport via ABC system
   L-alanylglycine [extracellular] + ATP [cytoplasm] + H2O [cytoplasm] → ADP [cytoplasm] + L-alanylglycine [cytoplasm] + H+ [cytoplasm] + phosphate [cytoplasm]
   Genes: ERR1204061.contigs.RAST.CDS.3142 or ERR1204061.contigs.RAST.CDS.3155 or ERR1204061.contigs.RAST.CDS.3147 or ERR1204061.contigs.RAST.CDS.3150 or ERR1204061.contigs.RAST.CDS.3134 or ERR1204061.contigs.RAST.CDS.3144 or ERR1204061.contigs.RAST.CDS.3159 or ERR1204061.contigs.RAST.CDS.3152 or ERR1204061.contigs.RAST.CDS.3135

8. L-alanyl-L-histidine transport via ABC system
   L-alanyl-L-histidine [extracellular] + ATP [cytoplasm] + H2O [cytoplasm] → ADP [cytoplasm] + L-alanyl-L-histidine [cytoplasm] + H+ [cytoplasm] + phosphate [cytoplasm]
   Genes: ERR1204061.contigs.RAST.CDS.3142 or ERR1204061.contigs.RAST.CDS.3147 or ERR1204061.contigs.RAST.CDS.3155 or ERR1204061.contigs.RAST.CDS.3150 or ERR1204061.contigs.RAST.CDS.3134 or ERR1204061.contigs.RAST.CDS.3144 or ERR1204061.contigs.RAST.CDS.3159 or ERR1204061.contigs.RAST.CDS.3152 or ERR1204061.contigs.RAST.CDS.3135

9. L-alanyl-L-leucine transport via ABC system
   L-alanyl-L-leucine [extracellular] + ATP [cytoplasm] + H2O [cytoplasm] → ADP [cytoplasm] + L-alanyl-L-leucine [cytoplasm] + H+ [cytoplasm] + phosphate [cytoplasm]
   Genes: ERR1204061.contigs.RAST.CDS.3155 or ERR1204061.contigs.RAST.CDS.3147 or ERR1204061.contigs.RAST.CDS.3142 or ERR1204061.contigs.RAST.CDS.3150 or ERR1204061.contigs.RAST.CDS.3134 or ERR1204061.contigs.RAST.CDS.3152 or ERR1204061.contigs.RAST.CDS.3159 or ERR1204061.contigs.RAST.CDS.3144 or ERR1204061.contigs.RAST.CDS.3135

10. L-alanyl-L-threonine transport via ABC system
   L-alanyl-L-threonine [extracellular] + ATP [cytoplasm] + H2O [cytoplasm] → ADP [cytoplasm] + L-alanyl-L-threonine [cytoplasm] + H+ [cytoplasm] + phosphate [cytoplasm]
   Genes: ERR1204061.contigs.RAST.CDS.3142 or ERR1204061.contigs.RAST.CDS.3147 or ERR1204061.contigs.RAST.CDS.3155 or ERR1204061.contigs.RAST.CDS.3150 or ERR1204061.contigs.RAST.CDS.3134 or ERR1204061.contigs.RAST.CDS.3144 or ERR1204061.contigs.RAST.CDS.3159 or ERR1204061.contigs.RAST.CDS.3152 or ERR1204061.contigs.RAST.CDS.3135

11. L-Alanine Reversible Transport via Proton Symport
   L-alanine [extracellular] + H+ [extracellular] ⇌ L-alanine [cytoplasm] + H+ [cytoplasm]
   Genes: ERR1204061.contigs.RAST.CDS.1085

12. Allatoin transport in via proton symport
   Allantoin [extracellular] + H+ [extracellular] ⇌ Allantoin [cytoplasm] + H+ [cytoplasm]
   Genes: ERR1204061.contigs.RAST.CDS.1970

13. arbutin transport via PEP:Pyr PTS
   Arbutin [extracellular] + Phosphoenolpyruvate [cytoplasm] → Arbutin 6-phosphate [cytoplasm] + Pyruvate [cytoplasm]
   Genes: ERR1204061.contigs.RAST.CDS.696 and unknown genes and ERR1204061.contigs.RAST.CDS.695 and unknown gene

14. L-arabinose transport via ABC system, EC 3.6.3.17
   L-arabinose [extracellular] + ATP [cytoplasm] + H2O [cytoplasm] → ADP [cytoplasm] + L-arabinose [cytoplasm] + H+ [cytoplasm] + phosphate [cytoplasm]
   Genes: (ERR1204061.contigs.RAST.CDS.2273 and ERR1204061.contigs.RAST.CDS.2274 and ERR1204061.contigs.RAST.CDS.2272) or ERR1204061.contigs.RAST.CDS.2270

15. L-asparagine reversible transport via proton symport
   L-asparagine [extracellular] + H+ [extracellular] ⇌ L-asparagine [cytoplasm] + H+ [cytoplasm]

16. Biotin transport via ABC system
   ATP [cytoplasm] + Biotin [extracellular] + H2O [cytoplasm] → ADP [cytoplasm] + Biotin [cytoplasm] + H+ [cytoplasm] + phosphate [cytoplasm]
   Genes: ERR1204061.contigs.RAST.CDS.727 or ERR1204061.contigs.RAST.CDS.641

17. Benzamide transport via proton symport
   Benzamide [extracellular] + H+ [extracellular] ⇌ Benzamide [cytoplasm] + H+ [cytoplasm]

18. beta-glucuronidase reaction product export Benzoate
   benzoate [cytoplasm] → benzoate [extracellular]

19. Calcium transport via proton antiport, irreversible
   calcium(2+) [extracellular] + H+ [cytoplasm] → calcium(2+) [cytoplasm] + H+ [extracellular]

20. Cob(1)alamin transport via ABC system, EC 3.6.3.33
   ATP [cytoplasm] + Cob(I)alamin [extracellular] + H2O [cytoplasm] → ADP [cytoplasm] + Cob(I)alamin [cytoplasm] + H+ [cytoplasm] + phosphate [cytoplasm]
   Genes: ERR1204061.contigs.RAST.CDS.2481 and unknown gene and ERR1204061.contigs.RAST.CDS.2479 and (ERR1204061.contigs.RAST.CDS.2480 or ERR1204061.contigs.RAST.CDS.1563)

21. Cob(II)alamin transport via ABC system
   ATP [cytoplasm] + Cob(II)alamin [extracellular] + H2O [cytoplasm] → ADP [cytoplasm] + Cob(II)alamin [cytoplasm] + H+ [cytoplasm] + phosphate [cytoplasm]
   Genes: ERR1204061.contigs.RAST.CDS.2481 and ERR1204061.contigs.RAST.CDS.2479 and (ERR1204061.contigs.RAST.CDS.1563 or ERR1204061.contigs.RAST.CDS.2480)

22. cadmium transport out via ABC system, EC 3.6.3.3, 3.6.3.46
   ATP [cytoplasm] + Cadmium [cytoplasm] + H2O [cytoplasm] → ADP [cytoplasm] + Cadmium [extracellular] + H+ [cytoplasm] + phosphate [cytoplasm]
   Genes: ERR1204061.contigs.RAST.CDS.3420 or ERR1204061.contigs.RAST.CDS.3248 or ERR1204061.contigs.RAST.CDS.2106 or ERR1204061.contigs.RAST.CDS.2747

23. cadmium transport out via antiport, reversible
   Cadmium [cytoplasm] + H+ [extracellular] + potassium [extracellular] ⇌ Cadmium [extracellular] + H+ [cytoplasm] + potassium [cytoplasm]
   Genes: ERR1204061.contigs.RAST.CDS.284

24. potassium transport via uniport reversible (facilitated diffusion)
   potassium [extracellular] ⇌ potassium [cytoplasm]

25. potassium proton antiporter irreversible
   H+ [extracellular] + potassium [cytoplasm] → H+ [cytoplasm] + potassium [extracellular]
   Genes: ERR1204061.contigs.RAST.CDS.1304 or ERR1204061.contigs.RAST.CDS.1923 or ERR1204061.contigs.RAST.CDS.3297 or ERR1204061.contigs.RAST.CDS.1922 or ERR1204061.contigs.RAST.CDS.3298 or ERR1204061.contigs.RAST.CDS.1305

26. Zinc transport out via antiport
   H+ [extracellular] + potassium [extracellular] + Zinc [cytoplasm] ⇌ H+ [cytoplasm] + potassium [cytoplasm] + Zinc [extracellular]
   Genes: ERR1204061.contigs.RAST.CDS.284

27. zinc transport via ABC system, EC 3.6.3.5
   ATP [cytoplasm] + H2O [cytoplasm] + Zinc [extracellular] → ADP [cytoplasm] + H+ [cytoplasm] + phosphate [cytoplasm] + Zinc [cytoplasm]
   Genes: ERR1204061.contigs.RAST.CDS.1510 and ERR1204061.contigs.RAST.CDS.1511 and ERR1204061.contigs.RAST.CDS.1509

28. cellobiose transport via PEPPyr PTS
   cellobiose [extracellular] + Phosphoenolpyruvate [cytoplasm] → 6-Phospho-beta-D-glucosyl-(1,4)-D-glucose [cytoplasm] + Pyruvate [cytoplasm]
   Genes: (ERR1204061.contigs.RAST.CDS.903 and (ERR1204061.contigs.RAST.CDS.900 or ERR1204061.contigs.RAST.CDS.897 or ERR1204061.contigs.RAST.CDS.1569)) or ERR1204061.contigs.RAST.CDS.899 or ERR1204061.contigs.RAST.CDS.898

29. L-cysteinylglycine transport via ABC system
   ATP [cytoplasm] + L-cysteinylglycine [extracellular] + H2O [cytoplasm] → ADP [cytoplasm] + L-cysteinylglycine [cytoplasm] + H+ [cytoplasm] + phosphate [cytoplasm]
   Genes: ERR1204061.contigs.RAST.CDS.3155 or ERR1204061.contigs.RAST.CDS.3147 or ERR1204061.contigs.RAST.CDS.3142 or ERR1204061.contigs.RAST.CDS.3150 or ERR1204061.contigs.RAST.CDS.3134 or ERR1204061.contigs.RAST.CDS.3135 or ERR1204061.contigs.RAST.CDS.3152 or ERR1204061.contigs.RAST.CDS.3159 or ERR1204061.contigs.RAST.CDS.3144

30. CO2 Transporter via Diffusion
   CO2 [extracellular] ⇌ CO2 [cytoplasm]

31. cobalt transport in/out via permease (no H+)
   Co2+ [cytoplasm] ⇌ Co2+ [extracellular]

32. chromate transport out via proton antiport
   chromate [cytoplasm] + H+ [extracellular] ⇌ chromate [extracellular] + H+ [cytoplasm]
   Genes: ERR1204061.contigs.RAST.CDS.457

33. cytosine transport inout via proton symporter
   cytosine [extracellular] + H+ [extracellular] ⇌ cytosine [cytoplasm] + H+ [cytoplasm]
   Genes: ERR1204061.contigs.RAST.CDS.1970

34. D-Alanine Transport via Proton Symport
   D-alanine [extracellular] + H+ [extracellular] ⇌ D-alanine [cytoplasm] + H+ [cytoplasm]
   Genes: ERR1204061.contigs.RAST.CDS.1085

35. M-diaminopimelic acid ABC transport
   meso-2,6-Diaminoheptanedioate [extracellular] + ATP [cytoplasm] + H2O [cytoplasm] → meso-2,6-Diaminoheptanedioate [cytoplasm] + ADP [cytoplasm] + H+ [cytoplasm] + phosphate [cytoplasm]

36. Fatty acid (dodecanoate) transport via facilitated irreversible diffusion
   laurate [extracellular] ⇌ laurate [cytoplasm]

37. Deoxyribose transport via ABC system
   ATP [cytoplasm] + 2-deoxy-D-ribose [extracellular] + H2O [cytoplasm] → ADP [cytoplasm] + 2-deoxy-D-ribose [cytoplasm] + H+ [cytoplasm] + phosphate [cytoplasm]
   Genes: (ERR1204061.contigs.RAST.CDS.880 or ERR1204061.contigs.RAST.CDS.1789 or ERR1204061.contigs.RAST.CDS.434 or ERR1204061.contigs.RAST.CDS.1173) and ERR1204061.contigs.RAST.CDS.878 and (ERR1204061.contigs.RAST.CDS.1605 or ERR1204061.contigs.RAST.CDS.435 or ERR1204061.contigs.RAST.CDS.879 or ERR1204061.contigs.RAST.CDS.1790 or ERR1204061.contigs.RAST.CDS.1686) and unknown gene

38. D-Lactate Transport via Proton Symport
   H+ [extracellular] + D-lactate [extracellular] ⇌ H+ [cytoplasm] + D-lactate [cytoplasm]

39. Ethanolamine transport in via proton symport
   Ethanolamine [extracellular] + H+ [extracellular] → Ethanolamine [cytoplasm] + H+ [cytoplasm]
   Genes: ERR1204061.contigs.RAST.CDS.2407

40. ethanol reversible transport via proton symport
   Ethanol [extracellular] + H+ [extracellular] ⇌ Ethanol [cytoplasm] + H+ [cytoplasm]

41. iron (II) transport via ABC system
   ATP [cytoplasm] + Fe2+ [extracellular] + H2O [cytoplasm] → ADP [cytoplasm] + Fe2+ [cytoplasm] + H+ [cytoplasm] + phosphate [cytoplasm]
   Genes: ERR1204061.contigs.RAST.CDS.1886 or ERR1204061.contigs.RAST.CDS.2147

42. iron (III) transport via ABC system, EC 3.6.3.30
   ATP [cytoplasm] + Fe3+ [extracellular] + H2O [cytoplasm] → ADP [cytoplasm] + Fe3+ [cytoplasm] + H+ [cytoplasm] + phosphate [cytoplasm]

43. Folate Transport via Proton Symport
   Folate [extracellular] + H+ [extracellular] ⇌ Folate [cytoplasm] + H+ [cytoplasm]

44. formate transport in via proton symport
   Formate [extracellular] + H+ [extracellular] ⇌ Formate [cytoplasm] + H+ [cytoplasm]
   Genes: ERR1204061.contigs.RAST.CDS.2358

45. D-fructose transport via PEP:Pyr PTS
   D-Fructose [extracellular] + Phosphoenolpyruvate [cytoplasm] → D-Fructose 1-phosphate [cytoplasm] + Pyruvate [cytoplasm]
   Genes: unknown gene and ERR1204061.contigs.RAST.CDS.695 and unknown genes and ERR1204061.contigs.RAST.CDS.696

46. fumarate reversible transport via symport
   Fumarate [extracellular] + H+ [extracellular] ⇌ Fumarate [cytoplasm] + H+ [cytoplasm]
   Genes: ERR1204061.contigs.RAST.CDS.1102

47. Galactitol transport via PEP:Pyr PTS
   galactitol [extracellular] + Phosphoenolpyruvate [cytoplasm] → Galactitol 1-phosphate [cytoplasm] + Pyruvate [cytoplasm]
   Genes: ERR1204061.contigs.RAST.CDS.695 and unknown gene and ERR1204061.contigs.RAST.CDS.696 and unknown genes

48. D-galactose transport via ABC system, EC 3.6.3.17
   ATP [cytoplasm] + D-Galactose [extracellular] + H2O [cytoplasm] → ADP [cytoplasm] + D-Galactose [cytoplasm] + H+ [cytoplasm] + phosphate [cytoplasm]
   Genes: (ERR1204061.contigs.RAST.CDS.1603 or ERR1204061.contigs.RAST.CDS.1609) and unknown gene and ERR1204061.contigs.RAST.CDS.1604

49. D-glucosamine transport via PEP:Pyr PTS
   D-Glucosamine [extracellular] + Phosphoenolpyruvate [cytoplasm] → D-Glucosamine 6-phosphate [cytoplasm] + Pyruvate [cytoplasm]
   Genes: ERR1204061.contigs.RAST.CDS.695 and ERR1204061.contigs.RAST.CDS.696

50. D-glucose transport via ABC system, EC 3.6.3.17
   ATP [cytoplasm] + D-glucose [extracellular] + H2O [cytoplasm] → ADP [cytoplasm] + D-glucose [cytoplasm] + H+ [cytoplasm] + phosphate [cytoplasm]
   Genes: (ERR1204061.contigs.RAST.CDS.2274 and ERR1204061.contigs.RAST.CDS.2273 and ERR1204061.contigs.RAST.CDS.2272) or ERR1204061.contigs.RAST.CDS.2270

51. D-glucose transport via PEP:Pyr PTS
   D-glucose [extracellular] + Phosphoenolpyruvate [cytoplasm] → D-Glucose 6-phosphate [cytoplasm] + Pyruvate [cytoplasm]
   Genes: (unknown gene and ERR1204061.contigs.RAST.CDS.696 and unknown gene and ERR1204061.contigs.RAST.CDS.695 and unknown gene) or (ERR1204061.contigs.RAST.CDS.893 and ERR1204061.contigs.RAST.CDS.893)

52. L-glutamine transport via ABC system, EC 3.6.3.21
   ATP [cytoplasm] + L-glutamine [extracellular] + H2O [cytoplasm] → ADP [cytoplasm] + L-glutamine [cytoplasm] + H+ [cytoplasm] + phosphate [cytoplasm]
   Genes: unknown gene and (ERR1204061.contigs.RAST.CDS.1049 or ERR1204061.contigs.RAST.CDS.1047) and unknown gene

53. L-glutamate transport via proton symport, reversible
   L-glutamate [extracellular] + H+ [extracellular] ⇌ L-glutamate [cytoplasm] + H+ [cytoplasm]
   Genes: ERR1204061.contigs.RAST.CDS.414 or ERR1204061.contigs.RAST.CDS.2217 or ERR1204061.contigs.RAST.CDS.2154

54. Glycyl-L-asparagine transport via ABC system
   ATP [cytoplasm] + Glycyl-L-asparagine [extracellular] + H2O [cytoplasm] → ADP [cytoplasm] + Glycyl-L-asparagine [cytoplasm] + H+ [cytoplasm] + phosphate [cytoplasm]
   Genes: ERR1204061.contigs.RAST.CDS.3142 or ERR1204061.contigs.RAST.CDS.3147 or ERR1204061.contigs.RAST.CDS.3155 or ERR1204061.contigs.RAST.CDS.3150 or ERR1204061.contigs.RAST.CDS.3134 or ERR1204061.contigs.RAST.CDS.3152 or ERR1204061.contigs.RAST.CDS.3159 or ERR1204061.contigs.RAST.CDS.3144 or ERR1204061.contigs.RAST.CDS.3135

55. Glycyl-L-aspartate transport via ABC system
   ATP [cytoplasm] + Glycyl-L-aspartate [extracellular] + H2O [cytoplasm] → ADP [cytoplasm] + Glycyl-L-aspartate [cytoplasm] + H+ [cytoplasm] + phosphate [cytoplasm]
   Genes: ERR1204061.contigs.RAST.CDS.3142 or ERR1204061.contigs.RAST.CDS.3147 or ERR1204061.contigs.RAST.CDS.3155 or ERR1204061.contigs.RAST.CDS.3150 or ERR1204061.contigs.RAST.CDS.3134 or ERR1204061.contigs.RAST.CDS.3144 or ERR1204061.contigs.RAST.CDS.3159 or ERR1204061.contigs.RAST.CDS.3152 or ERR1204061.contigs.RAST.CDS.3135

56. Gly-Cys ABC transporter
   ATP [cytoplasm] + Gly-Cys [extracellular] + H2O [cytoplasm] → ADP [cytoplasm] + Gly-Cys [cytoplasm] + H+ [cytoplasm] + phosphate [cytoplasm]
   Genes: ERR1204061.contigs.RAST.CDS.3142 or ERR1204061.contigs.RAST.CDS.3155 or ERR1204061.contigs.RAST.CDS.3147 or ERR1204061.contigs.RAST.CDS.3150 or ERR1204061.contigs.RAST.CDS.3134 or ERR1204061.contigs.RAST.CDS.3159 or ERR1204061.contigs.RAST.CDS.3152 or ERR1204061.contigs.RAST.CDS.3144 or ERR1204061.contigs.RAST.CDS.3135

57. Glycerol Transport via Channel
   Glycerol [cytoplasm] ⇌ Glycerol [extracellular]
   Genes: ERR1204061.contigs.RAST.CDS.2236

58. Glycyl-L-glutamine transport via ABC system
   ATP [cytoplasm] + Glycyl-L-glutamine [extracellular] + H2O [cytoplasm] → ADP [cytoplasm] + Glycyl-L-glutamine [cytoplasm] + H+ [cytoplasm] + phosphate [cytoplasm]
   Genes: ERR1204061.contigs.RAST.CDS.3155 or ERR1204061.contigs.RAST.CDS.3147 or ERR1204061.contigs.RAST.CDS.3142 or ERR1204061.contigs.RAST.CDS.3150 or ERR1204061.contigs.RAST.CDS.3134 or ERR1204061.contigs.RAST.CDS.3135 or ERR1204061.contigs.RAST.CDS.3152 or ERR1204061.contigs.RAST.CDS.3159 or ERR1204061.contigs.RAST.CDS.3144

59. Glycyl-L-glutamate transport via ABC system
   ATP [cytoplasm] + Glycyl-L-glutamate [extracellular] + H2O [cytoplasm] → ADP [cytoplasm] + Glycyl-L-glutamate [cytoplasm] + H+ [cytoplasm] + phosphate [cytoplasm]
   Genes: ERR1204061.contigs.RAST.CDS.3147 or ERR1204061.contigs.RAST.CDS.3155 or ERR1204061.contigs.RAST.CDS.3142 or ERR1204061.contigs.RAST.CDS.3150 or ERR1204061.contigs.RAST.CDS.3134 or ERR1204061.contigs.RAST.CDS.3144 or ERR1204061.contigs.RAST.CDS.3152 or ERR1204061.contigs.RAST.CDS.3159 or ERR1204061.contigs.RAST.CDS.3135

60. Transport of Glycylleucine by the Apical Pept1 Amino Acid Transporters
   Glycylleucine [extracellular] + H+ [extracellular] → Glycylleucine [cytoplasm] + H+ [cytoplasm]
   Genes: ERR1204061.contigs.RAST.CDS.3147 or ERR1204061.contigs.RAST.CDS.3155 or ERR1204061.contigs.RAST.CDS.3142 or ERR1204061.contigs.RAST.CDS.3150 or ERR1204061.contigs.RAST.CDS.3134 or ERR1204061.contigs.RAST.CDS.3135 or ERR1204061.contigs.RAST.CDS.3144 or ERR1204061.contigs.RAST.CDS.3159 or ERR1204061.contigs.RAST.CDS.3152

61. Glycyl-L-methionine transport via ABC system
   ATP [cytoplasm] + Glycyl-L-methionine [extracellular] + H2O [cytoplasm] → ADP [cytoplasm] + Glycyl-L-methionine [cytoplasm] + H+ [cytoplasm] + phosphate [cytoplasm]
   Genes: ERR1204061.contigs.RAST.CDS.3142 or ERR1204061.contigs.RAST.CDS.3155 or ERR1204061.contigs.RAST.CDS.3147 or ERR1204061.contigs.RAST.CDS.3150 or ERR1204061.contigs.RAST.CDS.3134 or ERR1204061.contigs.RAST.CDS.3144 or ERR1204061.contigs.RAST.CDS.3159 or ERR1204061.contigs.RAST.CDS.3152 or ERR1204061.contigs.RAST.CDS.3135

62. Glycyl-L-phenylalanine transport via ABC system
   ATP [cytoplasm] + Glycylphenylalanine [extracellular] + H2O [cytoplasm] → ADP [cytoplasm] + Glycylphenylalanine [cytoplasm] + H+ [cytoplasm] + phosphate [cytoplasm]
   Genes: ERR1204061.contigs.RAST.CDS.3142 or ERR1204061.contigs.RAST.CDS.3155 or ERR1204061.contigs.RAST.CDS.3147 or ERR1204061.contigs.RAST.CDS.3150 or ERR1204061.contigs.RAST.CDS.3134 or ERR1204061.contigs.RAST.CDS.3135 or ERR1204061.contigs.RAST.CDS.3159 or ERR1204061.contigs.RAST.CDS.3152 or ERR1204061.contigs.RAST.CDS.3144

63. Glycyl-L-proline transport via ABC system
   ATP [cytoplasm] + Glycylproline [extracellular] + H2O [cytoplasm] → ADP [cytoplasm] + Glycylproline [cytoplasm] + H+ [cytoplasm] + phosphate [cytoplasm]
   Genes: ERR1204061.contigs.RAST.CDS.3155 or ERR1204061.contigs.RAST.CDS.3147 or ERR1204061.contigs.RAST.CDS.3142 or ERR1204061.contigs.RAST.CDS.3150 or ERR1204061.contigs.RAST.CDS.3134 or ERR1204061.contigs.RAST.CDS.3135 or ERR1204061.contigs.RAST.CDS.3152 or ERR1204061.contigs.RAST.CDS.3159 or ERR1204061.contigs.RAST.CDS.3144

64. Glycyl-L-tyrosine transport via ABC system
   ATP [cytoplasm] + Glycyl-L-tyrosine [extracellular] + H2O [cytoplasm] → ADP [cytoplasm] + Glycyl-L-tyrosine [cytoplasm] + H+ [cytoplasm] + phosphate [cytoplasm]
   Genes: ERR1204061.contigs.RAST.CDS.3142 or ERR1204061.contigs.RAST.CDS.3155 or ERR1204061.contigs.RAST.CDS.3147 or ERR1204061.contigs.RAST.CDS.3150 or ERR1204061.contigs.RAST.CDS.3134 or ERR1204061.contigs.RAST.CDS.3135 or ERR1204061.contigs.RAST.CDS.3159 or ERR1204061.contigs.RAST.CDS.3152 or ERR1204061.contigs.RAST.CDS.3144

65. glycine reversible transport via sodium symport
   Glycine [extracellular] + Sodium [extracellular] ⇌ Glycine [cytoplasm] + Sodium [cytoplasm]
   Genes: ERR1204061.contigs.RAST.CDS.3438

66. H2O Transport via Diffusion
   H2O [extracellular] ⇌ H2O [cytoplasm]

67. Heme transport via ABC system, EC 3.6.3.41
   ATP [cytoplasm] + H2O [cytoplasm] + Protoheme [extracellular] → ADP [cytoplasm] + H+ [cytoplasm] + Protoheme [cytoplasm] + phosphate [cytoplasm]

68. Mercury (Hg+2) ABC transporter
   ATP [cytoplasm] + H2O [cytoplasm] + Hg2+ [cytoplasm] → ADP [cytoplasm] + H+ [cytoplasm] + Hg2+ [extracellular] + phosphate [cytoplasm]
   Genes: ERR1204061.contigs.RAST.CDS.3420 or ERR1204061.contigs.RAST.CDS.2106 or ERR1204061.contigs.RAST.CDS.2747 or ERR1204061.contigs.RAST.CDS.3248

69. Hypoxanthine Transport
   Hypoxanthine [extracellular] ⇌ Hypoxanthine [cytoplasm]
   Genes: ERR1204061.contigs.RAST.CDS.622

70. L-isoleucine transport via ABC system
   ATP [cytoplasm] + H2O [cytoplasm] + L-isoleucine [extracellular] → ADP [cytoplasm] + H+ [cytoplasm] + L-isoleucine [cytoplasm] + phosphate [cytoplasm]
   Genes: ERR1204061.contigs.RAST.CDS.2640 or ERR1204061.contigs.RAST.CDS.2636 or ERR1204061.contigs.RAST.CDS.2638 or ERR1204061.contigs.RAST.CDS.2639 or ERR1204061.contigs.RAST.CDS.2637

71. L-isoleucine reversible transport via proton symport
   H+ [extracellular] + L-isoleucine [extracellular] ⇌ H+ [cytoplasm] + L-isoleucine [cytoplasm]
   Genes: ERR1204061.contigs.RAST.CDS.2900 or ERR1204061.contigs.RAST.CDS.2143

72. L-leucine transport via ABC system
   ATP [cytoplasm] + H2O [cytoplasm] + L-leucine [extracellular] → ADP [cytoplasm] + H+ [cytoplasm] + L-leucine [cytoplasm] + phosphate [cytoplasm]
   Genes: ERR1204061.contigs.RAST.CDS.2640 or ERR1204061.contigs.RAST.CDS.2636 or ERR1204061.contigs.RAST.CDS.2638 or ERR1204061.contigs.RAST.CDS.2639 or ERR1204061.contigs.RAST.CDS.2637

73. L-leucine reversible transport via proton symport
   H+ [extracellular] + L-leucine [extracellular] ⇌ H+ [cytoplasm] + L-leucine [cytoplasm]
   Genes: ERR1204061.contigs.RAST.CDS.2900 or ERR1204061.contigs.RAST.CDS.2143

74. maltose transport via ABC system, EC 3.6.3.19
   ATP [cytoplasm] + H2O [cytoplasm] + Maltose [extracellular] → ADP [cytoplasm] + H+ [cytoplasm] + Maltose [cytoplasm] + phosphate [cytoplasm]
   Genes: (ERR1204061.contigs.RAST.CDS.2273 and ERR1204061.contigs.RAST.CDS.2274 and ERR1204061.contigs.RAST.CDS.2272) or ERR1204061.contigs.RAST.CDS.2270

75. maltose transport via PEP:Pyr PTS
   Maltose [extracellular] + Phosphoenolpyruvate [cytoplasm] → Maltose 6-phosphate [cytoplasm] + Pyruvate [cytoplasm]
   Genes: ERR1204061.contigs.RAST.CDS.893 and ERR1204061.contigs.RAST.CDS.893 and ERR1204061.contigs.RAST.CDS.696 and ERR1204061.contigs.RAST.CDS.695

76. D-mannose transport via PEP:Pyr PTS
   D-Mannose [extracellular] + Phosphoenolpyruvate [cytoplasm] → D-Mannose 6-phosphate [cytoplasm] + Pyruvate [cytoplasm]
   Genes: ERR1204061.contigs.RAST.CDS.1077 or ERR1204061.contigs.RAST.CDS.989 or ERR1204061.contigs.RAST.CDS.549 or ERR1204061.contigs.RAST.CDS.179 or ERR1204061.contigs.RAST.CDS.2643 or (ERR1204061.contigs.RAST.CDS.696 and (ERR1204061.contigs.RAST.CDS.988 or ERR1204061.contigs.RAST.CDS.1078 or ERR1204061.contigs.RAST.CDS.550) and ERR1204061.contigs.RAST.CDS.695 and (ERR1204061.contigs.RAST.CDS.1080 or ERR1204061.contigs.RAST.CDS.1079 or ERR1204061.contigs.RAST.CDS.2645) and (ERR1204061.contigs.RAST.CDS.1079 or ERR1204061.contigs.RAST.CDS.987 or ERR1204061.contigs.RAST.CDS.177 or ERR1204061.contigs.RAST.CDS.2641))

77. L-methionyl-L-alanine transport via ABC system
   ATP [cytoplasm] + H2O [cytoplasm] + L-methionyl-L-alanine [extracellular] → ADP [cytoplasm] + H+ [cytoplasm] + L-methionyl-L-alanine [cytoplasm] + phosphate [cytoplasm]
   Genes: ERR1204061.contigs.RAST.CDS.3142 or ERR1204061.contigs.RAST.CDS.3155 or ERR1204061.contigs.RAST.CDS.3147 or ERR1204061.contigs.RAST.CDS.3150 or ERR1204061.contigs.RAST.CDS.3134 or ERR1204061.contigs.RAST.CDS.3152 or ERR1204061.contigs.RAST.CDS.3159 or ERR1204061.contigs.RAST.CDS.3144 or ERR1204061.contigs.RAST.CDS.3135

78. D-methionine transport via ABC system
   ATP [cytoplasm] + H2O [cytoplasm] + D-Methionine [extracellular] → ADP [cytoplasm] + H+ [cytoplasm] + D-Methionine [cytoplasm] + phosphate [cytoplasm]
   Genes: unknown gene and ERR1204061.contigs.RAST.CDS.3310 and ERR1204061.contigs.RAST.CDS.3309

79. L-methionine S-oxide transport via ABC system
   ATP [cytoplasm] + H2O [cytoplasm] + L-Methionine Sulfoxide [extracellular] → ADP [cytoplasm] + H+ [cytoplasm] + L-Methionine Sulfoxide [cytoplasm] + phosphate [cytoplasm]
   Genes: ERR1204061.contigs.RAST.CDS.3310 and unknown gene and ERR1204061.contigs.RAST.CDS.3309

80. L-methionine R-oxide transport via ABC system
   ATP [cytoplasm] + H2O [cytoplasm] + L-methionine-R-sulfoxide [extracellular] → ADP [cytoplasm] + H+ [cytoplasm] + L-methionine-R-sulfoxide [cytoplasm] + phosphate [cytoplasm]
   Genes: unknown gene and ERR1204061.contigs.RAST.CDS.3310 and ERR1204061.contigs.RAST.CDS.3309

81. L-methionine transport via ABC system
   ATP [cytoplasm] + H2O [cytoplasm] + L-methionine [extracellular] → ADP [cytoplasm] + H+ [cytoplasm] + L-methionine [cytoplasm] + phosphate [cytoplasm]
   Genes: ERR1204061.contigs.RAST.CDS.3310 and unknown gene and ERR1204061.contigs.RAST.CDS.3309

82. magnesium transport via ABC system, EC 3.6.3.2
   ATP [cytoplasm] + H2O [cytoplasm] + magnesium [extracellular] → ADP [cytoplasm] + H+ [cytoplasm] + magnesium [cytoplasm] + phosphate [cytoplasm]

83. Menaquinone secretion (menaquinone 7)
   Menaquinone 7 [extracellular] → Menaquinone 7 [cytoplasm]

84. mannitol transport via PEP:Pyr PTS
   D-Mannitol [extracellular] + Phosphoenolpyruvate [cytoplasm] → D-Mannitol 1-phosphate [cytoplasm] + Pyruvate [cytoplasm]
   Genes: unknown gene and ERR1204061.contigs.RAST.CDS.3233 and ERR1204061.contigs.RAST.CDS.695 and unknown gene and ERR1204061.contigs.RAST.CDS.696

85. manganese transport in via proton symport
   H+ [extracellular] + Mn2+ [extracellular] → H+ [cytoplasm] + Mn2+ [cytoplasm]

86. Sodium Proton Antiporter (H:Na Is 1:1)
   H+ [extracellular] + Sodium [cytoplasm] ⇌ H+ [cytoplasm] + Sodium [extracellular]
   Genes: ERR1204061.contigs.RAST.CDS.3027 or ERR1204061.contigs.RAST.CDS.2150 or (unknown gene and (ERR1204061.contigs.RAST.CDS.3027 or ERR1204061.contigs.RAST.CDS.2150))

87. Transport of Ammonium ion, EC 3.2.1.18
   Ammonium [extracellular] ⇌ Ammonium [cytoplasm]

88. NMN permease
   NMN [extracellular] → NMN [cytoplasm]

89. O2 transport in via diffusion
   O2 [extracellular] → O2 [cytoplasm]

90. Octadecanoate transport via proton symport
   H+ [extracellular] + octadecanoate (n-C18:0) [extracellular] → H+ [cytoplasm] + octadecanoate (n-C18:0) [cytoplasm]

91. Lead (Pb+2) ABC transporter
   ATP [cytoplasm] + H2O [cytoplasm] + Lead [cytoplasm] → ADP [cytoplasm] + H+ [cytoplasm] + Lead [extracellular] + phosphate [cytoplasm]
   Genes: ERR1204061.contigs.RAST.CDS.3420 or ERR1204061.contigs.RAST.CDS.2106 or ERR1204061.contigs.RAST.CDS.2747 or ERR1204061.contigs.RAST.CDS.3248

92. L-phenylalanine reversible transport via proton symport
   H+ [extracellular] + L-phenylalanine [extracellular] ⇌ H+ [cytoplasm] + L-phenylalanine [cytoplasm]

93. phosphate transport via ABC system, EC 3.6.3.27
   ATP [cytoplasm] + H2O [cytoplasm] + phosphate [extracellular] → ADP [cytoplasm] + H+ [cytoplasm] + 2 phosphate [cytoplasm]
   Genes: ERR1204061.contigs.RAST.CDS.1034 and ERR1204061.contigs.RAST.CDS.1033 and ERR1204061.contigs.RAST.CDS.1032 and ERR1204061.contigs.RAST.CDS.1035

94. PIt7ir
   3 Sodium [extracellular] + phosphate [extracellular] → 3 Sodium [cytoplasm] + phosphate [cytoplasm]
   Genes: ERR1204061.contigs.RAST.CDS.3254 or ERR1204061.contigs.RAST.CDS.1030

95. Pantothenate sodium symporter
   Sodium [extracellular] + (R)-Pantothenate [extracellular] → Sodium [cytoplasm] + (R)-Pantothenate [cytoplasm]

96. proline transporter
   Sodium [extracellular] + L-proline [extracellular] ⇌ Sodium [cytoplasm] + L-proline [cytoplasm]
   Genes: ERR1204061.contigs.RAST.CDS.482

97. Putrescine-ABC transport, EC 3.6.3.31
   ATP [cytoplasm] + H2O [cytoplasm] + Putrescine [extracellular] → ADP [cytoplasm] + H+ [cytoplasm] + phosphate [cytoplasm] + Putrescine [cytoplasm]
   Genes: unknown gene and ERR1204061.contigs.RAST.CDS.1310 and ERR1204061.contigs.RAST.CDS.1312 and ERR1204061.contigs.RAST.CDS.1311 and unknown gene and ERR1204061.contigs.RAST.CDS.1313 and unknown gene

98. Ubiquinone-8 uptake via ABC transporter
   ATP [cytoplasm] + H2O [cytoplasm] + Ubiquinone-8 [extracellular] → ADP [cytoplasm] + H+ [cytoplasm] + phosphate [cytoplasm] + Ubiquinone-8 [cytoplasm]

99. riboflavin transport in via proton symport reversible
   H+ [extracellular] + Riboflavin [extracellular] ⇌ H+ [cytoplasm] + Riboflavin [cytoplasm]
   Genes: ERR1204061.contigs.RAST.CDS.980

100. salicin transport via PEP:Pyr PTS
   Phosphoenolpyruvate [cytoplasm] + Salicin [extracellular] → Pyruvate [cytoplasm] + Salicin 6-phosphate [cytoplasm]
   Genes: unknown genes and ERR1204061.contigs.RAST.CDS.695 and ERR1204061.contigs.RAST.CDS.696 and unknown gene

101. D sorbitol transport via PEPPyr PTS
   Phosphoenolpyruvate [cytoplasm] + D-glucitol [extracellular] → Pyruvate [cytoplasm] + D-Sorbitol 6-phosphate [cytoplasm]
   Genes: unknown genes and ERR1204061.contigs.RAST.CDS.695 and unknown gene and ERR1204061.contigs.RAST.CDS.696

102. L-serine reversible transport via proton symport
   H+ [extracellular] + L-serine [extracellular] ⇌ H+ [cytoplasm] + L-serine [cytoplasm]

103. Siroheme transport via ABC system
   ATP [cytoplasm] + H2O [cytoplasm] + Siroheme [extracellular] → ADP [cytoplasm] + H+ [cytoplasm] + phosphate [cytoplasm] + Siroheme [cytoplasm]

104. sulfate transport in via proton symport
   H+ [extracellular] + sulfate [extracellular] ⇌ H+ [cytoplasm] + sulfate [cytoplasm]
   Genes: ERR1204061.contigs.RAST.CDS.1572

105. spermidine transport via ABC system, EC 3.6.3.31
   ATP [cytoplasm] + H2O [cytoplasm] + Spermidine [extracellular] → ADP [cytoplasm] + H+ [cytoplasm] + phosphate [cytoplasm] + Spermidine [cytoplasm]
   Genes: ERR1204061.contigs.RAST.CDS.1311 and unknown gene and ERR1204061.contigs.RAST.CDS.1312 and ERR1204061.contigs.RAST.CDS.1310 and unknown genes and ERR1204061.contigs.RAST.CDS.1313

106. succinate transport via proton symport
   H+ [extracellular] + Succinate [extracellular] ⇌ H+ [cytoplasm] + Succinate [cytoplasm]

107. sucrose transport via PEP:Pyr PTS, EC 2.7.1.69
   Phosphoenolpyruvate [cytoplasm] + Sucrose [extracellular] → Pyruvate [cytoplasm] + Sucrose 6-phosphate [cytoplasm]
   Genes: unknown gene and ERR1204061.contigs.RAST.CDS.695 and unknown gene and ERR1204061.contigs.RAST.CDS.696

108. Thiamine Transport in via Proton Antiport
   H+ [cytoplasm] + Thiamin [extracellular] ⇌ H+ [extracellular] + Thiamin [cytoplasm]
   Genes: ERR1204061.contigs.RAST.CDS.1970

109. trehalose transport via PEP:Pyr PTS, EC 2.7.1.69
   Phosphoenolpyruvate [cytoplasm] + Trehalose [extracellular] → Pyruvate [cytoplasm] + alpha,alpha-Trehalose 6-phosphate [cytoplasm]
   Genes: ERR1204061.contigs.RAST.CDS.695 and ERR1204061.contigs.RAST.CDS.696 and unknown genes

110. Tetradecanoate transport via proton symport
   H+ [extracellular] + tetradecanoate (n-C14:0) [extracellular] → H+ [cytoplasm] + tetradecanoate (n-C14:0) [cytoplasm]

111. L-tyrosine reversible transport via proton symport
   H+ [extracellular] + L-tyrosine [extracellular] ⇌ H+ [cytoplasm] + L-tyrosine [cytoplasm]

112. uracil transport in via proton symport reversible
   H+ [extracellular] + uracil [extracellular] ⇌ H+ [cytoplasm] + uracil [cytoplasm]
   Genes: ERR1204061.contigs.RAST.CDS.1970 or ERR1204061.contigs.RAST.CDS.2897

113. L-valine transport via ABC system
   ATP [cytoplasm] + H2O [cytoplasm] + L-valine [extracellular] → ADP [cytoplasm] + H+ [cytoplasm] + phosphate [cytoplasm] + L-valine [cytoplasm]
   Genes: ERR1204061.contigs.RAST.CDS.2640 or ERR1204061.contigs.RAST.CDS.2636 or ERR1204061.contigs.RAST.CDS.2638 or ERR1204061.contigs.RAST.CDS.2639 or ERR1204061.contigs.RAST.CDS.2637

114. L-valine reversible transport via proton symport
   H+ [extracellular] + L-valine [extracellular] ⇌ H+ [cytoplasm] + L-valine [cytoplasm]
   Genes: ERR1204061.contigs.RAST.CDS.2900 or ERR1204061.contigs.RAST.CDS.2143

115. D-Xylose Reversible Transport
   aldehydo-D-xylose [extracellular] ⇌ aldehydo-D-xylose [cytoplasm]
   Genes: ERR1204061.contigs.RAST.CDS.2128

116. Major Facilitator (Mfs) Tcdb:2.A.18.6.3
   L-glutamate [extracellular] + Sodium [extracellular] → L-glutamate [cytoplasm] + Sodium [cytoplasm]
   Genes: ERR1204061.contigs.RAST.CDS.2217 or ERR1204061.contigs.RAST.CDS.414 or ERR1204061.contigs.RAST.CDS.2154

117. Y+Lat2 Utilized Transport
   L-arginine [extracellular] + Ornithine [cytoplasm] ⇌ L-arginine [cytoplasm] + Ornithine [extracellular]
   Genes: ERR1204061.contigs.RAST.CDS.2282

118. Major Facilitator(MFS) TCDB:2.A.1.14.6
   Chloride [extracellular] ⇌ Chloride [cytoplasm]

119. Copper transport via ABC system, EC 3.6.3.4
   ATP [cytoplasm] + Cu2+ [extracellular] + H2O [cytoplasm] → ADP [cytoplasm] + Cu2+ [cytoplasm] + H+ [cytoplasm] + phosphate [cytoplasm]
   Genes: ERR1204061.contigs.RAST.CDS.3420 or ERR1204061.contigs.RAST.CDS.3248 or ERR1204061.contigs.RAST.CDS.2747 or ERR1204061.contigs.RAST.CDS.2106

120. Copper export via ATPase, EC 3.6.3, 3.6.3.4
   ATP [cytoplasm] + Cu2+ [cytoplasm] + H2O [cytoplasm] → ADP [cytoplasm] + Cu2+ [extracellular] + H+ [cytoplasm] + phosphate [cytoplasm]
   Genes: ERR1204061.contigs.RAST.CDS.3248 or ERR1204061.contigs.RAST.CDS.2106 or ERR1204061.contigs.RAST.CDS.2747 or ERR1204061.contigs.RAST.CDS.3420

121. D-ribose transport out via ABC system
   ATP [cytoplasm] + H2O [cytoplasm] + D-ribose [cytoplasm] → ADP [cytoplasm] + H+ [cytoplasm] + phosphate [cytoplasm] + D-ribose [extracellular]
   Genes: (ERR1204061.contigs.RAST.CDS.434 or ERR1204061.contigs.RAST.CDS.1173 or ERR1204061.contigs.RAST.CDS.1789 or ERR1204061.contigs.RAST.CDS.880) and unknown gene and (ERR1204061.contigs.RAST.CDS.1790 or ERR1204061.contigs.RAST.CDS.1686 or ERR1204061.contigs.RAST.CDS.1605 or ERR1204061.contigs.RAST.CDS.435 or ERR1204061.contigs.RAST.CDS.879) and ERR1204061.contigs.RAST.CDS.878

122. D-ribose transport via ABC system, EC 3.6.3.17
   ATP [cytoplasm] + H2O [cytoplasm] + D-ribose [extracellular] → ADP [cytoplasm] + H+ [cytoplasm] + phosphate [cytoplasm] + D-ribose [cytoplasm]
   Genes: unknown gene and (ERR1204061.contigs.RAST.CDS.1605 or ERR1204061.contigs.RAST.CDS.435 or ERR1204061.contigs.RAST.CDS.879 or ERR1204061.contigs.RAST.CDS.1790 or ERR1204061.contigs.RAST.CDS.1686) and ERR1204061.contigs.RAST.CDS.878 and (ERR1204061.contigs.RAST.CDS.880 or ERR1204061.contigs.RAST.CDS.1789 or ERR1204061.contigs.RAST.CDS.434 or ERR1204061.contigs.RAST.CDS.1173)

Subsystem: Transport, extracellular